Organism: Phreatobacter aquaticus. Proteins placed by automatic annotation (unreviewed entries).

Sub-pathway: N-formimidoyl-L-glutamate from L-histidine
Step 1 of 3: histidine ammonia-lyase (EC 4.3.1.3). Genes: hutH (E8L99_17025, A0A4D7QP19)
  L-histidine = trans-urocanate + NH4(+) [RHEA:21232]
Step 2 of 3: urocanate hydratase (EC 4.2.1.49). Genes: hutU (E8L99_17030, A0A4D7QHX3)
  4-imidazolone-5-propanoate = trans-urocanate + H2O [RHEA:13101]
Step 3 of 3: imidazolonepropionase (EC 3.5.2.7). Genes: hutI (E8L99_05335, A0A4D7QHR9)
  4-imidazolone-5-propanoate + H2O = N-formimidoyl-L-glutamate [RHEA:23660]

Pathway: L-histidine degradation into L-glutamate (amino-acid degradation) in Phreatobacter aquaticus.
